# Multi-process regulation

Organism: Brassica napus
Source: MapMan bin assignment (PLAZA 5.0)

Multi-process regulation > circadian clock system (117):
- A04p15920
- A10p00850
- A03p46980
- A09p55420
- C07p45020
- C09p68610
- C04p01110
- A02p40320
- A04p34630
- C09p03440
- C01p41910
- C07p44280
- C04p55850
- A05p01010
- C09p73810
- A04p15870
- C02p60930
- C03p62080
- C08p43850
- A09p07030
- A04p20140
- C03p01190
- C02p60280
- C06p34830
- C07p36110
- C05p42190
- A10p32910
- C05p41010
- A06p13380
- C02p30160
- C07p03630
- A03p26120
- A04p00230
- C03p00110
- C03p70830
- A07p22140
- C01p33230
- C06p46950
- A01p42260
- A06p30890
- A06p41550
- C03p51640
- C08p29680
- C07p26220
- C03p52490
- A09p58500
- C03p18240
- A10p28350
- A09p60360
- A03p22520
- C09p07220
- C04p07390
- C01p42940
- C09p07840
- C07p03620
- C04p50370
- C03p26670
- C02p00690
- A03p15580
- A08p37730
- C09p08170
- A03p03760
- A10p32880
- C08p41800
- C04p01150
- A02p41040
- A01p33600
- A10p00470
- C04p07360
- C05p00500
- A05p06390
- A09p63530
- A01p26150
- A05p39440
- C09p42180
- A07p38790
- A03p00930
- C02p03540
- A10p10200
- C09p00680
- C07p43210
- A05p00970
- C04p30050
- C08p00050
- A05p27280
- A02p18110
- C08p47030
- C03p63160
- C05p15860
- C04p72440
- A10p17240
- C05p58470
- A06p35300
- A06p47780
- A09p06470
- C09p52600
- A06p34240
- A06p30050
- A04p30100
- C09p09330
- C09p73840
- C03p31160
- A01p32710
- C08p00060
- A09p03240
- A06p20850
- C04p50300
- A09p00070
- A05p26430
- C03p04240
- A03p42740
- C06p22190
- C08p38400
- C05p00880
- A03p42190
- C05p25410
- C04p67760

Multi-process regulation > TOR (Target Of Rapamycin) signalling (33):
- A05p20360
- A09p42000
- A06p29920
- A01p16110
- A05p16450
- BNapus_Darmor_BZH_scaffold_167p00110
- A06p03390
- C01p20100
- A06p27580
- C05p21860
- A05p40080
- A05p39970
- A09p57830
- C05p04190
- C03p43970
- A05p40070
- BNapus_Darmor_BZH_scaffold_167p00120
- C05p59140
- A03p36350
- A05p31660
- C04p43540
- C06p17410
- C05p59150
- C03p63440
- C07p20910
- C05p59010
- C05p04940
- C05p48040
- A03p55550
- C06p04900
- C08p41070
- A04p10070
- C05p34110

Multi-process regulation > UPR (Unfolded Protein Response) signalling (47):
- A09p22190
- A02p38230
- A06p35180
- A06p46060
- C02p47190
- C04p35840
- C03p58450
- A09p22180
- A08p07630
- A01p15440
- A06p38220
- A09p19020
- C04p27030
- A08p24760
- C08p09220
- C04p02350
- C07p43380
- C07p32460
- C03p76310
- C05p07300
- C03p11140
- A04p03460
- A03p55060
- C01p14260
- C09p23840
- A06p06030
- A02p29800
- A09p34290
- C02p57540
- A01p27560
- A08p34640
- A03p09570
- A03p66270
- C01p15530
- C08p12610
- C09p28340
- C07p53380
- C07p40010
- C03p64500
- A01p12890
- A08p34680
- C04p68700
- A04p31300
- C07p29460
- C01p19350
- A01p12010
- A06p33930

Multi-process regulation > RAM (Regulation of Ace2 and Morphogenesis) signalling (57):
- A01p05120
- A01p20080
- A01p20090
- A01p29740
- A02p03170
- A02p06250
- A02p15720
- A02p31410
- A02p33430
- A03p07290
- A03p50380
- A04p07690
- A06p44990
- A07p00280
- A07p01350
- A07p09160
- A07p35550
- A08p24400
- A09p12350
- A09p21810
- A09p23080
- A09p24420
- A09p35770
- A09p58890
- A10p02440
- A10p19540
- A10p20730
- BNapus_Darmor_BZH_scaffold_38p01590
- C01p05600
- C01p25220
- C01p25240
- C01p36410
- C01p37560
- C02p07920
- C02p26170
- C02p48750
- C02p51420
- C03p08360
- C03p76810
- C04p25720
- C04p41370
- C05p02260
- C05p29700
- C06p40690
- C07p00570
- C07p02750
- C07p14110
- C07p31190
- C07p48700
- C08p42220
- C09p14560
- C09p27920
- C09p29830
- C09p31210
- C09p44250
- C09p55750
- C09p57590

Multi-process regulation > ppGpp (hyperphosphorylated guanylate) signalling (11):
- A02p24590
- A03p40200
- A05p35390
- A06p00530
- A09p01720
- C02p38830
- C03p48880
- C05p53580
- C06p09910
- C06p15660
- C09p01790

Multi-process regulation > Programmed Cell Death (PCD) system (138):
C08p04560, C02p36520, A10p31620, A01p03210, C03p76250, C05p24060, A08p25630, A03p52420, C08p50720, A02p22650, C06p53210, A07p44400, C06p24500, A01p05340, C01p14370, C02p05970, A01p12080, C05p32010, A09p60910, A08p15070, A08p14830, A09p37660, A02p43230, A04p33500, C06p53190,
C09p00440, C06p53220, A07p15450, C09p72290, A10p29080, A07p44410, A06p28580, C02p61690, A08p31040, C03p44240, A08p24940, A09p65720, C01p05760, C03p75080, C06p33450, C03p65200, A07p10200, C01p03560, C05p44180, A09p22870, C03p83160, C03p62040, C09p53890, C04p71260, C05p24040,
C07p42210, C03p82900, A05p28770, A05p05000, A08p04290, A10p25020, C09p72650, A07p27190, C07p26000, A03p36610, C03p03600, A08p29200, C07p50880, C04p31520, C03p02070, A09p55430, C02p10660, C08p44510, A04p14380, C08p33090, C08p38410, C02p01840, C09p63880, A03p01700, A10p31940,
C05p15630, A09p36640, A09p53270, C08p51310, C03p30270, A05p24750, C09p15760, C04p06690, A09p13200, C06p53230, C05p38430, A05p38650, A09p67050, C08p36070, A08p24810, C07p27430, A04p01230, C06p17020, C02p07130, C01p20520, C04p05830, C07p22760, C08p49790, C09p15690, A07p44420,
C09p29450, C06p29950, C03p61260, A09p00430, A03p25360, A09p08070, A05p05760, A02p30870, A07p23420, C05p28570, A02p24140, A09p13260, A07p10390, A03p03180, A06p13130, C02p63250, C07p48090, C04p28990, A02p22750, C07p15720, C07p15940, C05p57520, C09p69450, A02p41780, A06p31700,
A06p30930, A02p01730, C04p29000, C08p20410, C04p71820, C08p17760, C02p01940, C03p76030, C02p38010, A01p34570, A01p16370, A04p34010, C02p48480

Multi-process regulation > SnRK1-kinase regulatory system (108):
A01p00710, A01p09720, A01p25670, A01p32590, A02p01020, A02p06440, A02p16170, A02p21930, A02p30740, A02p36410, A02p43640, A03p24850, A03p27030, A03p42820, A03p49760, A03p50600, A04p00150, A04p00160, A04p12180, A04p33430, A05p04820, A05p26190, A05p44860, A06p00700, A06p01610,
A06p01620, A06p05840, A06p15310, A06p19130, A06p31860, A06p38570, A06p40100, A06p45300, A07p14730, A07p18590, A07p27730, A07p29150, A07p36250, A07p40580, A07p43260, A08p01390, A08p12270, A08p34850, A09p04730, A09p22810, A09p42600, A09p55020, A09p55490, A09p65620, A10p17740,
A10p18890, A10p19340, A10p26290, BNapus_Darmor_BZH_scaffold_113p00080, BNapus_Darmor_BZH_scaffold_38p01050, BNapus_Darmor_BZH_scaffold_38p01380, BNapus_Darmor_BZH_scaffold_97p00080, C01p00810, C01p11330, C01p32240, C01p41740, C02p11590, C02p26950, C02p35250, C02p48310, C02p55340, C02p63740, C03p29640, C03p32440, C03p39800, C03p52610, C03p91790, C04p05650, C04p23500, C04p29970,
C04p29980, C04p45830, C04p71190, C05p07050, C05p17540, C05p21260, C05p40540, C06p09660, C06p30700, C06p33030, C06p43610, C06p48950, C06p51940, C07p21660, C07p30750, C07p38050, C07p39680, C07p47820, C07p48920, C07p62960, C08p12410, C08p23570, C08p35260, C08p37920, C08p38470,
C08p49700, C09p05110, C09p29320, C09p53200, C09p54890, C09p55530, C09p65400, C09p75440

Multi-process regulation > Rop-GTPase regulatory system (241):
A01p02750 A01p03540 A01p09000 A01p13070 A01p15940 A01p21260 A01p23530 A01p30700 A01p31610 A01p35180 A01p37970 A02p00520 A02p03580 A02p05140 A02p05530 A02p05650 A02p06550 A02p19710 A02p20290 A02p29510 A02p42550 A02p43990 A02p44410 A03p02780 A03p09160
A03p09540 A03p11290 A03p20430 A03p30610 A03p32170 A03p34000 A03p35530 A03p43240 A03p43830 A03p52910 A03p55400 A03p64000 A03p67980 A04p04280 A04p10050 A04p20950 A04p23580 A04p25760 A04p34590 A05p01080 A05p04840 A05p05860 A05p08760 A05p10090 A05p19110
A05p30100 A05p33370 A05p37830 A05p40360 A05p42430 A06p01950 A06p05360 A06p13030 A06p29620 A06p32380 A06p33580 A06p46260 A07p00300 A07p01770 A07p03150 A07p04330 A07p07600 A07p08280 A07p09060 A07p11880 A07p15990 A07p17210 A07p18780 A07p22660 A07p26370
A07p27520 A07p28690 A07p29030 A07p41410 A07p44490 A08p03540 A08p09480 A08p21440 A08p26120 A08p26350 A08p29500 A08p31110 A08p33030 A08p36920 A09p00460 A09p02410 A09p07880 A09p11590 A09p12100 A09p12890 A09p12970 A09p16640 A09p26010 A09p34660 A09p38560
A09p46360 A09p48660 A09p48710 A09p58920 A09p60580 A09p64110 A09p65940 A09p67850 A09p68100 A10p02490 A10p15080 A10p17360 A10p20140 A10p20310 A10p22710 A10p25630 A10p27050 A10p30420 A10p30530 A10p33550 BNapus_Darmor_BZH_scaffold_145p00160 BNapus_Darmor_BZH_scaffold_38p00680 BNapus_Darmor_BZH_scaffold_38p02300 BNapus_Darmor_BZH_scaffold_38p02480 C01p03050
C01p10540 C01p15760 C01p19910 C01p26570 C01p29190 C01p40450 C01p44600 C01p48200 C02p04510 C02p08390 C02p10190 C02p10840 C02p32330 C02p33610 C02p46860 C02p62460 C02p64220 C02p64810 C03p03200 C03p10690 C03p11110 C03p13000 C03p20350 C03p21920 C03p24020
C03p37170 C03p39200 C03p41380 C03p43170 C03p53140 C03p54140 C03p58760 C03p60450 C03p63850 C03p73720 C03p74490 C04p01220 C04p05670 C04p06800 C04p10880 C04p12460 C04p23270 C04p27780 C04p28800 C04p36600 C04p43520 C04p56740 C04p60020 C04p62990 C04p72380
C05p02300 C05p06490 C05p15490 C05p26080 C05p30760 C05p45520 C05p50370 C05p56510 C05p59450 C05p62090 C06p07470 C06p13730 C06p28760 C06p30460 C06p32300 C06p32800 C06p49810 C06p53320 C07p00610 C07p03760 C07p05360 C07p11370 C07p12820 C07p14030 C07p17580
C07p17820 C07p23360 C07p25070 C07p29200 C07p51360 C07p53700 C07p61460 C08p01170 C08p03740 C08p15180 C08p17720 C08p19940 C08p28680 C08p31000 C08p31030 C08p42240 C08p44040 C08p47710 C08p50040 C08p52190 C08p52540 C09p00400 C09p02510 C09p08880 C09p13640
C09p14280 C09p15280 C09p15360 C09p19760 C09p20210 C09p32970 C09p49570 C09p52700 C09p56600 C09p56910 C09p60680 C09p64720 C09p66740 C09p70860 C09p70990 C09p74460

Multi-process regulation > phosphatidylinositol and inositol phosphate system (297):
A09p60430, C06p18530, C07p49370, A05p06350, C04p68600, C04p04900, C07p43510, C04p67810, C09p50790, A03p47700, A09p17130, C05p03820, C09p60310, C02p50030, A09p60450, A04p08550, A03p24580, A06p35030, A05p13720, C04p35590, A06p40750, C05p58140, C03p62360, A08p24160, A02p43100,
C02p02120, A06p42810, C05p00540, A07p24810, A05p09000, C04p72190, C05p30360, A09p14680, C06p01960, A02p17250, C02p35080, A03p32580, C04p11120, A09p55210, A10p00510, C02p01980, C08p34720, C09p50750, C09p50780, C09p62100, A09p49480, C05p53420, C04p07310, A01p00720, A02p32260,
A06p13270, BNapus_Darmor_BZH_scaffold_133p00160, A05p02120, A01p04950, A02p32500, C08p43910, A09p07430, C07p21730, A08p17430, C06p35420, A03p62310, C05p03990, C01p05870, A09p00140, A03p50960, A08p28700, C03p56100, A06p30780, A07p30620, A06p19820, A01p13380, A02p21780, C03p30630, A09p10220, C08p21380,
C02p63070, C04p42300, A03p28730, C05p11450, C09p69510, A10p15560, C08p38150, C08p21220, C08p31250, C03p07910, A01p35240, C07p34270, A04p03640, C04p65910, C06p45120, A09p09720, A09p17490, C04p02530, A07p34510, C03p40360, A03p10290, C09p21200, A04p30030, A05p08500, C03p61040,
A03p45240, C07p21000, C01p11830, A09p57690, A10p29120, C03p72540, C06p39110, C03p26700, C04p10590, A07p32890, A08p36370, C07p45650, A10p22460, C03p14180, A05p24010, C02p10430, A09p35050, C08p32240, A07p32200, C01p50270, A06p30620, A10p23790, A09p64750, C05p21760, C06p11750,
C03p02380, A09p67330, C06p45760, C08p01900, C05p15720, A01p04570, C06p35440, A08p28460, C07p37150, A10p04780, C08p02010, C02p13170, C03p27260, C03p39660, A02p17090, C04p25940, C09p76000, A07p23170, A09p23570, A06p44170, C05p09270, C09p00760, A07p37410, C03p29310, A01p41680,
C01p29070, A05p39120, A08p28610, A03p22560, C02p10440, A03p35570, A07p19970, A04p24660, A09p39750, C03p46870, A10p15590, C06p06220, A09p52040, A03p38730, C01p04960, C06p23940, A04p28580, A05p30200, A04p31230, C03p24280, A06p02740, C03p09140, A02p00370, BNapus_Darmor_BZH_scaffold_38p01320, C08p43920,
C05p45650, C03p41550, A03p12080, C02p63810, C06p26390, C08p37930, A09p55040, A10p15570, C08p21620, C01p05400, C02p13200, C03p11820, C01p00820, C05p37670, BNapus_Darmor_BZH_scaffold_119p00140, C02p28890, C08p31860, A09p48890, A05p40220, C08p43930, C08p48450, A01p39440, C01p28880, A02p07590, C07p63700,
C08p40890, C08p51640, C03p62340, C06p04080, C03p43210, A09p06580, A08p17400, C02p23750, A06p30610, A09p32180, A05p20670, A05p04130, C05p24620, C07p59870, A01p39480, A03p34160, A08p27270, C04p61560, A09p20000, A05p44240, C09p08340, A10p06330, C05p51030, A01p23240, C09p25370,
A10p19230, A09p14370, A10p31560, A03p02030, A06p03880, A09p49880, C09p17290, A06p49010, A10p04390, A03p06920, A03p22990, C03p77150, A03p23130, C05p59300, C05p34900, A09p60440, A02p43680, C03p34750, A04p12090, C08p49300, C02p04310, C02p63120, C02p49860, C09p09630, C09p17770,
A03p33170, C05p51050, A02p19050, A02p07620, C06p42000, C09p07320, A06p07680, A01p23440, C03p25490, C04p45720, A02p43140, C09p55350, C04p25930, A09p44620, A02p14650, C08p26720, C09p21800, C03p62200, A09p10730, A10p04190, C03p86420, A04p16750, C03p27560, C07p32330, C09p72230,
C01p50420, C09p12110, C02p28530, BNapus_Darmor_BZH_scaffold_97p00290, A03p07930, C04p17970, C01p44680, A06p31910, A05p35240, A06p30600, C06p37970, C03p00050, A01p10030, C03p62350, A04p34390, A07p14280, C09p30410, A08p36450, A09p08500, A07p37860, A03p20660, C04p51300

Multi-process regulation > pyrophosphate homeostasis (32):
- A02p24460
- A03p04200
- A04p05970
- A04p34700
- A05p00970
- A06p11700
- A07p02480
- A07p45210
- A08p31520
- A09p01050
- A09p11770
- A09p46630
- A09p61260
- A09p68860
- A10p00860
- A10p27720
- C02p38560
- C03p04650
- C04p01110
- C04p38880
- C04p72480
- C05p00890
- C05p13850
- C06p54050
- C07p04650
- C08p17270
- C08p28950
- C08p44820
- C08p53420
- C09p01140
- C09p13880
- C09p67820

Multi-process regulation > calcium-dependent signalling (418):
A01p01870, A01p03240, A01p05190, A01p07230, A01p09680, A01p10730, A01p12190, A01p13300, A01p14950, A01p15780, A01p17720, A01p17810, A01p21250, A01p23160, A01p23170, A01p24180, A01p31060, A01p32130, A01p32210, A01p41920, A02p01420, A02p04230, A02p05500, A02p05560, A02p07750,
A02p09410, A02p20820, A02p20830, A02p25290, A02p28430, A02p29360, A02p30820, A02p36260, A02p40730, A02p40890, A02p40900, A02p40930, A03p01440, A03p01570, A03p01890, A03p02940, A03p05420, A03p10440, A03p12670, A03p13730, A03p16970, A03p17650, A03p21350, A03p21740, A03p23080,
A03p24170, A03p24750, A03p26590, A03p28620, A03p30480, A03p32310, A03p33270, A03p35280, A03p36680, A03p40210, A03p41770, A03p43030, A03p47910, A03p48530, A03p50560, A03p52460, A03p54620, A03p56750, A03p56780, A03p60480, A03p61740, A03p64060, A03p67330, A04p03540, A04p07370,
A04p07470, A04p09090, A04p12940, A04p15280, A04p15290, A04p19480, A04p20500, A04p20520, A04p23100, A04p24220, A04p26210, A04p27370, A04p31590, A04p31850, A04p32630, A05p02260, A05p02600, A05p07560, A05p11470, A05p11500, A05p14110, A05p15130, A05p20660, A05p23570, A05p25050,
A05p25690, A05p25750, A05p32310, A05p38510, A05p38930, A05p40720, A05p43820, A06p03870, A06p04590, A06p04600, A06p09280, A06p14250, A06p14570, A06p15110, A06p17640, A06p26720, A06p33510, A06p34100, A06p34540, A06p35040, A06p35870, A06p40200, A06p42690, A06p46340, A06p47180,
A06p48900, A07p03040, A07p08290, A07p10020, A07p12360, A07p17670, A07p17950, A07p23070, A07p23480, A07p24650, A07p28410, A07p33360, A07p33390, A07p39510, A07p40420, A07p41530, A07p42310, A07p42320, A08p04940, A08p04960, A08p07300, A08p11350, A08p13950, A08p14920, A08p17820,
A08p18980, A08p24570, A08p25220, A08p26720, A08p30490, A08p32900, A08p36210, A09p02630, A09p03890, A09p04980, A09p06540, A09p06860, A09p10120, A09p10820, A09p11290, A09p14380, A09p19500, A09p19650, A09p22850, A09p24910, A09p26140, A09p36220, A09p39020, A09p44990, A09p49600,
A09p50390, A09p51720, A09p59610, A09p59910, A09p63910, A09p67200, A09p68920, A10p00760, A10p15040, A10p15870, A10p18850, A10p18870, A10p18880, A10p19320, A10p19560, A10p20250, A10p20320, A10p25620, A10p26750, A10p28860, A10p28870, A10p31300, A10p31970, BNapus_Darmor_BZH_scaffold_109p00020, BNapus_Darmor_BZH_scaffold_129p00090,
BNapus_Darmor_BZH_scaffold_146p00060, BNapus_Darmor_BZH_scaffold_146p00070, BNapus_Darmor_BZH_scaffold_38p01030, BNapus_Darmor_BZH_scaffold_38p01040, BNapus_Darmor_BZH_scaffold_38p02390, BNapus_Darmor_BZH_scaffold_38p02560, C01p02010, C01p03590, C01p05680, C01p07980, C01p11290, C01p12690, C01p14510, C01p16030, C01p18740, C01p19730, C01p22390, C01p22530, C01p22540, C01p26570, C01p28760, C01p28800, C01p29890, C01p38290, C01p39580,
C01p41120, C01p41240, C01p43710, C02p00050, C02p00060, C02p02980, C02p05660, C02p09110, C02p13410, C02p15710, C02p32840, C02p32850, C02p40110, C02p45040, C02p46620, C02p48370, C02p60570, C02p60800, C02p60810, C02p60820, C03p01770, C03p01910, C03p02260, C03p06310, C03p12010,
C03p14860, C03p16100, C03p20000, C03p20740, C03p25220, C03p25740, C03p27460, C03p28780, C03p28800, C03p29520, C03p31850, C03p34600, C03p36900, C03p39360, C03p40520, C03p42900, C03p44320, C03p48890, C03p49570, C03p51150, C03p52840, C03p58110, C03p58830, C03p67660, C03p68710,
C03p73300, C03p75620, C03p76550, C03p81430, C03p83000, C03p86880, C03p88400, C04p02690, C04p03100, C04p09040, C04p10110, C04p14960, C04p14970, C04p18470, C04p18880, C04p20140, C04p24490, C04p27890, C04p35710, C04p40990, C04p41130, C04p43020, C04p46640, C04p49500, C04p49510,
C04p55050, C04p56270, C04p56290, C04p59290, C04p60950, C04p63590, C04p64890, C04p69000, C04p69270, C04p70330, C05p00800, C05p10840, C05p16510, C05p16800, C05p17320, C05p20550, C05p25510, C05p29130, C05p34910, C05p35650, C05p35700, C05p37020, C05p38900, C05p39960, C05p40120,
C05p48840, C05p57410, C05p57950, C05p59830, C05p63400, C05p63420, C06p02720, C06p02730, C06p04130, C06p23770, C06p24590, C06p26190, C06p31870, C06p39780, C06p39790, C06p47750, C06p48770, C06p49950, C06p50890, C07p05190, C07p05990, C07p12860, C07p15280, C07p18260, C07p25630,
C07p27250, C07p29100, C07p34430, C07p37910, C07p42710, C07p43500, C07p43950, C07p45920, C07p46630, C07p48880, C07p50910, C07p52940, C07p55270, C07p55310, C07p58320, C07p59460, C07p61080, C07p61520, C07p63570, C08p02310, C08p05300, C08p09020, C08p15360, C08p18480, C08p27090,
C08p31980, C08p33060, C08p34450, C08p42910, C08p43340, C08p47450, C08p51480, C08p51490, C08p53500, C09p02660, C09p04120, C09p05380, C09p07300, C09p07590, C09p11990, C09p12790, C09p13300, C09p17300, C09p24830, C09p25010, C09p29410, C09p30310, C09p31940, C09p33180, C09p47010,
C09p49490, C09p49920, C09p50260, C09p54860, C09p54870, C09p54880, C09p55510, C09p55770, C09p56850, C09p56920, C09p59660, C09p64700, C09p65900, C09p69200, C09p69210, C09p71940, C09p72680, C09p74930

Multi-process regulation > PEB protein-dependent signalling (25):
C02p21420, A02p21030, A02p13240, A03p01420, A04p21030, A07p42500, C02p34240, A10p32270, C04p24030, C04p56850, C05p16420, C08p43530, C04p21000, A06p28740, C02p01550, C09p73100, A07p18290, A07p32850, A06p14160, C03p64910, C06p39080, A03p26530, C03p01750, C03p31810, A09p60090

Multi-process regulation > G-protein-dependent signalling (40):
A01p03980 A01p04050 A01p32180 A01p33440 A02p06390 A03p10180 A03p43070 A03p62930 A04p00080 A04p17900 A05p25340 A06p04570 A06p42260 A08p16790 A08p16880 A09p25150 A09p34360 A09p55090 A09p55310 A10p19380 C01p04290 C01p04410 C01p41210 C03p11700 C03p52860
C03p85750 C03p85820 C04p29870 C04p52810 C05p31250 C05p39420 C06p02770 C07p35060 C07p60540 C07p60600 C08p38030 C08p38230 C08p47580 C09p32210 C09p55600

Identifier: 27
Child terms with annotated genes: Multi-process regulation > circadian clock system (117); Multi-process regulation > TOR (Target Of Rapamycin) signalling (33); Multi-process regulation > UPR (Unfolded Protein Response) signalling (47); Multi-process regulation > RAM (Regulation of Ace2 and Morphogenesis) signalling (57); Multi-process regulation > ppGpp (hyperphosphorylated guanylate) signalling (11); Multi-process regulation > Programmed Cell Death (PCD) system (138); Multi-process regulation > SnRK1-kinase regulatory system (108); Multi-process regulation > Rop-GTPase regulatory system (241); Multi-process regulation > phosphatidylinositol and inositol phosphate system (297); Multi-process regulation > pyrophosphate homeostasis (32); Multi-process regulation > calcium-dependent signalling (418); Multi-process regulation > PEB protein-dependent signalling (25); Multi-process regulation > G-protein-dependent signalling (40)
